Carbohydrate metabolism > sucrose metabolism > degradation > hexokinase
Manihot esculenta, MapMan bin assignment (MapMan store resource 540)

Identifier: 3.1.4.3
Parent bin: Carbohydrate metabolism > sucrose metabolism > degradation

Genes assigned to this bin (7):
LOC110603877, LOC110603879, LOC110606019, LOC110610583, LOC110612918, LOC110618243, LOC110630781
